# External stimuli response > temperature > heat response > cytosolic chaperone (Hsp101)

Organism: Lotus japonicus
Source: MapMan bin assignment (PLAZA 5.0)

Genes assigned to this bin (1):
- Lj4g0026924

Identifier: 26.4.2.3
Parent bin: External stimuli response > temperature > heat response
